A KEGG organism pathway
Organism: Lactobacillus panisapium (Prokaryotes > Bacteria > Bacilli > Lactobacillus)
Projected from a reference pathway through KEGG orthologs, so not all of it need apply to this organism.

## Reaction sequence 1
1. Glycerone phosphate <=> D-Glyceraldehyde 3-phosphate. D-Glyceraldehyde 3-phosphate <=> Glycerone phosphate (R01015, EC 5.3.1.1). Catalysed by triosephosphate isomerase (TIM): GYM71_03845.
2. D-Glyceraldehyde 3-phosphate <=> 3-Phospho-D-glyceroyl phosphate. D-Glyceraldehyde 3-phosphate + Orthophosphate + NAD+ <=> 3-Phospho-D-glyceroyl phosphate + NADH + H+ (R01061, EC 1.2.1.12). Catalysed by glyceraldehyde 3-phosphate dehydrogenase (phosphorylating): gap (GYM71_03835), gap (GYM71_06995).
3. 3-Phospho-D-glyceroyl phosphate <=> 3-Phospho-D-glycerate. ATP + 3-Phospho-D-glycerate <=> ADP + 3-Phospho-D-glyceroyl phosphate (R01512, EC 2.7.2.3). Catalysed by phosphoglycerate kinase: GYM71_03840.
4. 3-Phospho-D-glycerate <=> 2-Phospho-D-glycerate. 2-Phospho-D-glycerate <=> 3-Phospho-D-glycerate (R01518, EC 5.4.2.11). Catalysed by 2,3-bisphosphoglycerate-dependent phosphoglycerate mutase: GYM71_07510, GYM71_09115.
5. 2-Phospho-D-glycerate <=> Phosphoenolpyruvate. 2-Phospho-D-glycerate <=> Phosphoenolpyruvate + H2O (R00658, EC 4.2.1.11). Catalysed by enolase 1/2/3: eno (GYM71_05615).
6. Phosphoenolpyruvate => Pyruvate. ATP + Pyruvate <=> ADP + Phosphoenolpyruvate (R00200, EC 2.7.1.40). Catalysed by pyruvate kinase: pyk (GYM71_04780).

## Reaction sequence 2 (genes listed for only part of it)
1. alpha-D-Glucose => alpha-D-Glucose 6-phosphate. Reaction R01786 or R02189 or R09085. No gene is listed for this step.
2. alpha-D-Glucose 6-phosphate <=> D-Fructose 6-phosphate (R13199, EC 5.3.1.9). Catalysed by glucose-6-phosphate isomerase: GYM71_04140.
3. D-Fructose 6-phosphate => D-Fructose 1,6-bisphosphate. ATP + D-Fructose 6-phosphate <=> ADP + D-Fructose 1,6-bisphosphate (R00756, EC 2.7.1.11). Catalysed by 6-phosphofructokinase 1: pfkA (GYM71_04775).
4. D-Fructose 1,6-bisphosphate <=> Glycerone phosphate + D-Glyceraldehyde 3-phosphate (R01068, EC 4.1.2.13). Catalysed by fructose-bisphosphate aldolase, class II: fba (GYM71_06965).
5. Glycerone phosphate <=> D-Glyceraldehyde 3-phosphate. Reaction R01015 (GYM71_03845), as in step 1 of reaction sequence 1.
6. D-Glyceraldehyde 3-phosphate <=> 3-Phospho-D-glyceroyl phosphate. Reaction R01061 (gap), as in step 2 of reaction sequence 1.
7. 3-Phospho-D-glyceroyl phosphate <=> 3-Phospho-D-glycerate. Reaction R01512 (GYM71_03840), as in step 3 of reaction sequence 1.
8. 3-Phospho-D-glycerate <=> 2-Phospho-D-glycerate. Reaction R01518 (GYM71_07510, GYM71_09115), as in step 4 of reaction sequence 1.
9. 2-Phospho-D-glycerate <=> Phosphoenolpyruvate. Reaction R00658 (eno), as in step 5 of reaction sequence 1.
10. Phosphoenolpyruvate => Pyruvate. Reaction R00200 (pyk), as in step 6 of reaction sequence 1.

## Further reactions
* alpha-D-Glucose <=> beta-D-Glucose (R01602, EC 5.1.3.3). Catalysed by aldose 1-epimerase: GYM71_08135.
* alpha-D-Glucose 6-phosphate <=> beta-D-Glucose 6-phosphate (R02739, EC 5.3.1.9). Catalysed by glucose-6-phosphate isomerase: GYM71_04140.
* alpha-D-Glucose 6-phosphate <=> beta-D-Fructose 6-phosphate (R02740, EC 5.3.1.9). Catalysed by glucose-6-phosphate isomerase: GYM71_04140.
* (S)-Lactate <=> Pyruvate. (S)-Lactate + NAD+ <=> Pyruvate + NADH + H+ (R00703, EC 1.1.1.27). Catalysed by L-lactate dehydrogenase: GYM71_01750, GYM71_05370, GYM71_08110.
* D-Glucose 1-phosphate <=> alpha-D-Glucose 6-phosphate (R00959, EC 5.4.2.2). Catalysed by phosphoglucomutase: GYM71_03740.
* D-Glucose => alpha-D-Glucose 6-phosphate. Protein N(pi)-phospho-L-histidine + D-Glucose <=> Protein histidine + alpha-D-Glucose 6-phosphate (R02738, EC 2.7.1.199). Catalysed by sugar PTS system EIIA component: GYM71_09510; glucose PTS system EIICB or EIICBA component: GYM71_03325.
* Salicin => Salicin 6-phosphate. Protein N(pi)-phospho-L-histidine + Salicin <=> Protein histidine + Salicin 6-phosphate (R04394, EC 2.7.1.-). Catalysed by sugar PTS system EIIA component: GYM71_09510.
* Salicin 6-phosphate => beta-D-Glucose 6-phosphate. Salicin 6-phosphate + H2O <=> Salicyl alcohol + beta-D-Glucose 6-phosphate (R05134, EC 3.2.1.86). Catalysed by 6-phospho-beta-glucosidase: GYM71_00090, GYM71_02860, GYM71_04210, GYM71_04230, GYM71_04250, GYM71_05980, GYM71_07070, GYM71_07605, GYM71_08055, ascB (GYM71_09560).
* Arbutin => Arbutin 6-phosphate. Protein N(pi)-phospho-L-histidine + Arbutin <=> Protein histidine + Arbutin 6-phosphate (R05132, EC 2.7.1.-). Catalysed by sugar PTS system EIIA component: GYM71_09510.
* Arbutin 6-phosphate => beta-D-Glucose 6-phosphate. Arbutin 6-phosphate + H2O <=> Hydroquinone + beta-D-Glucose 6-phosphate (R05133, EC 3.2.1.86). Catalysed by 6-phospho-beta-glucosidase: GYM71_00090, GYM71_02860, GYM71_04210, GYM71_04230, GYM71_04250, GYM71_05980, GYM71_07070, GYM71_07605, GYM71_08055, ascB.

The pathway described above: Glycolysis / Gluconeogenesis - Lactobacillus panisapium
KEGG pathway lpai00010
Class: Metabolism > Carbohydrate metabolism

Glycolysis is the process of converting glucose into pyruvate and generating small amounts of ATP (energy) and NADH (reducing power). It is a central pathway that produces important precursor metabolites: six-carbon compounds of glucose-6P and fructose-6P and three-carbon compounds of glycerone-P, glyceraldehyde-3P, glycerate-3P, phosphoenolpyruvate, and pyruvate. Acetyl-CoA, another important precursor metabolite, is produced by oxidative decarboxylation of pyruvate. When the enzyme genes of this pathway are examined in completely sequenced genomes, the reaction steps of three-carbon compounds from glycerone-P to pyruvate form a conserved core module, which is found in almost all organisms and which sometimes contains operon structures in bacterial genomes. Gluconeogenesis is a synthesis pathway of glucose from noncarbohydrate precursors. It is essentially a reversal of glycolysis with minor variations of alternative paths.

## Modules complete in this genome
* Glycolysis, core module involving three-carbon compounds (M00002)
